A KEGG organism pathway
Organism: Kordiimonas sp. SCSIO 12610 (Prokaryotes > Bacteria > Alphaproteobacteria > Kordiimonas)
Genes are placed on KEGG's reference pathway by orthology. The organism may not use every step.
Only part of this genome's gene assignments is listed here.

Reactions
* L-Formylkynurenine => L-Kynurenine. L-Formylkynurenine + H2O <=> Formate + L-Kynurenine (R01959, EC 3.5.1.9). Catalysed by arylformamidase: kynB (KFF44_12980).
* 3-Hydroxy-L-kynurenine => 3-Hydroxyanthranilate. 3-Hydroxy-L-kynurenine + H2O <=> 3-Hydroxyanthranilate + L-Alanine (R02668, EC 3.7.1.3). Catalysed by kynureninase: kynU (KFF44_12975).
* 3-Hydroxyanthranilate => Cinnavalininate. 2 3-Hydroxyanthranilate + 4 Oxygen <=> Cinnavalininate + 2 Superoxide + 2 Hydrogen peroxide + 2 H+ (R02670, EC 1.11.1.21). Catalysed by catalase-peroxidase: katG (KFF44_04235), katG (KFF44_13305).
* (Indol-3-yl)acetamide => Indole-3-acetate. (Indol-3-yl)acetamide + H2O <=> Indole-3-acetate + Ammonia (R03096, EC 3.5.1.4). Catalysed by amidase: KFF44_09115.
* L-Formylkynurenine => Formylanthranilate. L-Formylkynurenine + H2O <=> Formylanthranilate + L-Alanine (R03936, EC 3.7.1.3). Catalysed by kynureninase: kynU.
* Formylanthranilate => Anthranilate. Formylanthranilate + H2O <=> Formate + Anthranilate (R00988, EC 3.5.1.9). Catalysed by arylformamidase: kynB.
* L-Kynurenine => Anthranilate. L-Kynurenine + H2O <=> Anthranilate + L-Alanine (R00987, EC 3.7.1.3). Catalysed by kynureninase: kynU.
* 2-Oxoadipate => Glutaryl-CoA. 2-Oxoadipate + CoA + NAD+ <=> Glutaryl-CoA + CO2 + NADH + H+ (R01933, EC 1.2.1.-). Catalysed by 2-oxoglutarate dehydrogenase E2 component (dihydrolipoamide succinyltransferase): odhB (KFF44_14680).
* Acetoacetyl-CoA => Acetyl-CoA. 2 Acetyl-CoA <=> CoA + Acetoacetyl-CoA (R00238, EC 2.3.1.9). Catalysed by acetyl-CoA C-acetyltransferase: KFF44_07785, KFF44_09040.
* 5-Hydroxy-N-formylkynurenine => 5-Hydroxykynurenine. 5-Hydroxy-N-formylkynurenine + H2O <=> 5-Hydroxykynurenine + Formate (R04911, EC 3.5.1.9). Catalysed by arylformamidase: kynB.

Name of this pathway: Tryptophan metabolism - Kordiimonas sp. SCSIO 12610
KEGG pathway koz00380
Class: Metabolism > Amino acid metabolism
